A KEGG organism pathway
Organism: Dactylosporangium aurantiacum (Prokaryotes > Bacteria > Actinomycetota > Dactylosporangium)
Projected from a reference pathway through KEGG orthologs, so not all of it need apply to this organism.

[Reaction sequence 1]
1. Pimeloyl-[acyl-carrier protein] => 8-Amino-7-oxononanoate. Pimeloyl-[acyl-carrier protein] + L-Alanine <=> 8-Amino-7-oxononanoate + Acyl-carrier protein + CO2 (R10124, EC 2.3.1.47). Catalysed by 8-amino-7-oxononanoate synthase: Daura_42305.
2. New starting compound: Pimeloyl-CoA => 8-Amino-7-oxononanoate. Pimeloyl-CoA + L-Alanine <=> 8-Amino-7-oxononanoate + CoA + CO2 (R03210, EC 2.3.1.47). Catalysed by 8-amino-7-oxononanoate synthase: Daura_42305.
3. 8-Amino-7-oxononanoate => 7,8-Diaminononanoate. S-Adenosyl-L-methionine + 8-Amino-7-oxononanoate <=> S-Adenosyl-4-methylthio-2-oxobutanoate + 7,8-Diaminononanoate (R03231, EC 2.6.1.62). Catalysed by adenosylmethionine---8-amino-7-oxononanoate aminotransferase: Daura_05105.
4. 7,8-Diaminononanoate => Dethiobiotin. ATP + 7,8-Diaminononanoate + CO2 <=> ADP + Orthophosphate + Dethiobiotin (R03182, EC 6.3.3.3). Catalysed by dethiobiotin synthetase: bioD (Daura_42300).
5. Dethiobiotin => Biotin. Dethiobiotin + Sulfur donor + 2 S-Adenosyl-L-methionine + 2 e- + 2 H+ <=> Biotin + 2 L-Methionine + 2 5'-Deoxyadenosine (R01078, EC 2.8.1.6). Catalysed by biotin synthase: bioB (Daura_42310).

[Further reactions]
- Malonyl-[acp] methyl ester => 3-Ketoglutaryl-[acp] methyl ester. Malonyl-[acp] methyl ester + Malonyl-[acyl-carrier protein] <=> 3-Ketoglutaryl-[acp] methyl ester + CO2 + Acyl-carrier protein (R10115, EC 2.3.1.179). Catalysed by 3-oxoacyl-[acyl-carrier-protein] synthase II: Daura_12950, Daura_12960, fabF (Daura_43800).
- 3-Ketoglutaryl-[acp] methyl ester => 3-Hydroxyglutaryl-[acp] methyl ester. 3-Ketoglutaryl-[acp] methyl ester + NADPH + H+ <=> 3-Hydroxyglutaryl-[acp] methyl ester + NADP+ (R10116, EC 1.1.1.100). Catalysed by 3-oxoacyl-[acyl-carrier protein] reductase: Daura_03605, fabG (Daura_05130), Daura_09730, Daura_15465, Daura_29415, Daura_32700, fabG (Daura_33515), Daura_44790, Daura_49860, Daura_49905, Daura_50065, fabG (Daura_50520).
- Glutaryl-[acp] methyl ester => 3-Ketopimeloyl-[acp] methyl ester. Glutaryl-[acp] methyl ester + Malonyl-[acyl-carrier protein] <=> 3-Ketopimeloyl-[acp] methyl ester + CO2 + Acyl-carrier protein (R10119, EC 2.3.1.179). Catalysed by 3-oxoacyl-[acyl-carrier-protein] synthase II: Daura_12950, Daura_12960, fabF.
- 3-Ketopimeloyl-[acp] methyl ester => 3-Hydroxypimeloyl-[acp] methyl ester. 3-Ketopimeloyl-[acp] methyl ester + NADPH + H+ <=> 3-Hydroxypimeloyl-[acp] methyl ester + NADP+ (R10120, EC 1.1.1.100). Catalysed by 3-oxoacyl-[acyl-carrier protein] reductase: Daura_03605, fabG, Daura_09730, Daura_15465, Daura_29415, Daura_32700, Daura_44790, Daura_49860, Daura_49905, Daura_50065.
- 8-Amino-7-(carboxyamino)nonanoate => Dethiobiotin. 8-Amino-7-(carboxyamino)nonanoate + ATP <=> Dethiobiotin + ADP + Orthophosphate (R12934, EC 6.3.3.3). Catalysed by dethiobiotin synthetase: bioD.
- Biotin => Biotinyl-5'-AMP. ATP + Biotin <=> Diphosphate + Biotinyl-5'-AMP (R01074, EC 6.3.4.15). Catalysed by BirA family transcriptional regulator, biotin operon repressor / biotin---[acetyl-CoA-carboxylase] ligase: Daura_04630.
- Biotinyl-5'-AMP => Holo-[carboxylase]. Biotinyl-5'-AMP + Apo-[carboxylase] <=> AMP + Holo-[carboxylase] (R05145, EC 6.3.4.15). Catalysed by BirA family transcriptional regulator, biotin operon repressor / biotin---[acetyl-CoA-carboxylase] ligase: Daura_04630.
- Biotin sulfoxide => Biotin. Biotin sulfoxide + NADPH + H+ <=> Biotin + NADP+ + H2O (R10127, EC 1.-.-.-). Catalysed by biotin/methionine sulfoxide reductase: Daura_11675.

This pathway is Biotin metabolism - Dactylosporangium aurantiacum.
KEGG pathway daur00780
Class: Metabolism > Metabolism of cofactors and vitamins

[Modules complete in this genome]
- Biotin biosynthesis, pimeloyl-ACP/CoA => biotin (M00123)
